RNA processing > mRNA silencing > miRNA pathway > miRNA uridylation and cytidylation
Digitaria exilis, MapMan bin assignment (PLAZA 5.0)

Identifier: 16.9.2.9
Parent bin: RNA processing > mRNA silencing > miRNA pathway
Child terms with annotated genes: RNA processing > mRNA silencing > miRNA pathway > miRNA uridylation and cytidylation > uridylyltransferase (HESO1) (2); RNA processing > mRNA silencing > miRNA pathway > miRNA uridylation and cytidylation > uridylyltransferase (URT1) (2)

RNA processing > mRNA silencing > miRNA pathway > miRNA uridylation and cytidylation > uridylyltransferase (HESO1) (2):
- Dexi5A01G0032360
- Dexi5B01G0032480

RNA processing > mRNA silencing > miRNA pathway > miRNA uridylation and cytidylation > uridylyltransferase (URT1) (2):
Dexi1A01G0001870, Dexi1B01G0001830
